Multi-process regulation
Carica papaya, MapMan bin assignment (PLAZA 5.0)

Identifier: 27
Child terms with annotated genes: Multi-process regulation > circadian clock system (24); Multi-process regulation > TOR (Target Of Rapamycin) signalling (7); Multi-process regulation > UPR (Unfolded Protein Response) signalling (12); Multi-process regulation > RAM (Regulation of Ace2 and Morphogenesis) signalling (12); Multi-process regulation > ppGpp (hyperphosphorylated guanylate) signalling (2); Multi-process regulation > Programmed Cell Death (PCD) system (29); Multi-process regulation > SnRK1-kinase regulatory system (19); Multi-process regulation > Rop-GTPase regulatory system (47); Multi-process regulation > phosphatidylinositol and inositol phosphate system (63); Multi-process regulation > pyrophosphate homeostasis (6); Multi-process regulation > calcium-dependent signalling (72); Multi-process regulation > PEB protein-dependent signalling (6); Multi-process regulation > G-protein-dependent signalling (8)

Multi-process regulation > circadian clock system (24):
Cpa.g.sc1.291, Cpa.g.sc107.115, Cpa.g.sc114.57, Cpa.g.sc13.133, Cpa.g.sc139.32, Cpa.g.sc184.27, Cpa.g.sc193.20, Cpa.g.sc223.14, Cpa.g.sc223.17, Cpa.g.sc25.111, Cpa.g.sc3.152, Cpa.g.sc37.173, Cpa.g.sc37.191, Cpa.g.sc415.2, Cpa.g.sc42.69, Cpa.g.sc52.41, Cpa.g.sc554.1, Cpa.g.sc57.78, Cpa.g.sc58.130, Cpa.g.sc58.48, Cpa.g.sc60.75, Cpa.g.sc70.118, Cpa.g.sc78.11, Cpa.g.sc81.106

Multi-process regulation > TOR (Target Of Rapamycin) signalling (7):
- Cpa.g.c34510
- Cpa.g.sc26.125
- Cpa.g.sc4.43
- Cpa.g.sc520.2
- Cpa.g.sc86.71
- Cpa.g.sc86.8
- Cpa.g.sc92.4

Multi-process regulation > UPR (Unfolded Protein Response) signalling (12):
- Cpa.g.sc549.2
- Cpa.g.c24967.6
- Cpa.g.sc23.98
- Cpa.g.sc3.315
- Cpa.g.sc209.35
- Cpa.g.sc6.359
- Cpa.g.sc166.9
- Cpa.g.sc438.4
- Cpa.g.sc48.180
- Cpa.g.sc30.57
- Cpa.g.sc92.68
- Cpa.g.sc26.160

Multi-process regulation > RAM (Regulation of Ace2 and Morphogenesis) signalling (12):
- Cpa.g.sc1116.1
- Cpa.g.sc14.256
- Cpa.g.sc16.60
- Cpa.g.sc165.21
- Cpa.g.sc24.58
- Cpa.g.sc28.123
- Cpa.g.sc280.3
- Cpa.g.sc395.5
- Cpa.g.sc49.23
- Cpa.g.sc678.1
- Cpa.g.sc7.126
- Cpa.g.sc75.102

Multi-process regulation > ppGpp (hyperphosphorylated guanylate) signalling (2):
Cpa.g.sc146.22, Cpa.g.sc151.24

Multi-process regulation > Programmed Cell Death (PCD) system (29):
Cpa.g.sc166.50, Cpa.g.sc229.1, Cpa.g.sc13.69, Cpa.g.sc2701.2, Cpa.g.c46171, Cpa.g.sc128.74, Cpa.g.sc42.40, Cpa.g.sc17.100, Cpa.g.sc29.115, Cpa.g.sc504.2, Cpa.g.sc232.4, Cpa.g.sc89.3, Cpa.g.sc13.174, Cpa.g.sc196.3, Cpa.g.sc71.68, Cpa.g.sc123.51, Cpa.g.sc52.79, Cpa.g.sc124.22, Cpa.g.sc33.175, Cpa.g.sc42.39, Cpa.g.sc832.2, Cpa.g.sc32.144, Cpa.g.sc27.14, Cpa.g.sc286.15, Cpa.g.sc13.214,
Cpa.g.c40198, Cpa.g.sc86.53, Cpa.g.sc7.190, Cpa.g.sc176.23

Multi-process regulation > SnRK1-kinase regulatory system (19):
Cpa.g.c35268, Cpa.g.c43574, Cpa.g.sc13.126, Cpa.g.sc136.29, Cpa.g.sc14.127, Cpa.g.sc16.154, Cpa.g.sc16.199, Cpa.g.sc183.19, Cpa.g.sc205.33, Cpa.g.sc216.16, Cpa.g.sc25.183, Cpa.g.sc27.236, Cpa.g.sc28.8, Cpa.g.sc34.219, Cpa.g.sc48.71, Cpa.g.sc487.5, Cpa.g.sc52.74, Cpa.g.sc557.1, Cpa.g.sc66.88

Multi-process regulation > Rop-GTPase regulatory system (47):
Cpa.g.sc987.4, Cpa.g.sc523.3, Cpa.g.sc318.2, Cpa.g.sc198.16, Cpa.g.sc20.135, Cpa.g.sc9.152, Cpa.g.c46749, Cpa.g.sc7.14, Cpa.g.sc165.40, Cpa.g.sc26.304, Cpa.g.sc75.115, Cpa.g.sc21.1, Cpa.g.sc6.287, Cpa.g.sc9.140, Cpa.g.sc1633.2, Cpa.g.sc56.62, Cpa.g.sc98.7, Cpa.g.sc200.1, Cpa.g.sc50.115, Cpa.g.sc144.4, Cpa.g.sc64.79, Cpa.g.sc85.27, Cpa.g.sc84.122, Cpa.g.sc19.240, Cpa.g.sc116.61,
Cpa.g.sc5.2, Cpa.g.sc16.81, Cpa.g.sc380.2, Cpa.g.sc23.89, Cpa.g.sc55.14, Cpa.g.sc165.29, Cpa.g.sc11.1, Cpa.g.sc45.32, Cpa.g.c26337.4, Cpa.g.sc65.8, Cpa.g.sc19.253, Cpa.g.sc23.72, Cpa.g.sc77.96, Cpa.g.sc157.59, Cpa.g.sc24.37, Cpa.g.sc110.35, Cpa.g.sc32.95, Cpa.g.sc209.2, Cpa.g.sc37.141, Cpa.g.sc95.77, Cpa.g.sc34.42, Cpa.g.sc195.6

Multi-process regulation > phosphatidylinositol and inositol phosphate system (63):
- Cpa.g.sc557.2
- Cpa.g.sc163.27
- Cpa.g.sc343.6
- Cpa.g.sc3815.3
- Cpa.g.sc82.62
- Cpa.g.sc37.130
- Cpa.g.sc5.160
- Cpa.g.sc2.195
- Cpa.g.c45399
- Cpa.g.sc65.127
- Cpa.g.sc112.16
- Cpa.g.sc79.17
- Cpa.g.sc20.233
- Cpa.g.sc106.26
- Cpa.g.sc26.105
- Cpa.g.sc6.341
- Cpa.g.sc62.125
- Cpa.g.sc25.186
- Cpa.g.sc96.21
- Cpa.g.c33984
- Cpa.g.sc3.223
- Cpa.g.sc200.15
- Cpa.g.sc160.11
- Cpa.g.sc1.172
- Cpa.g.sc33.136
- Cpa.g.c41748
- Cpa.g.sc48.96
- Cpa.g.sc135.22
- Cpa.g.sc14.140
- Cpa.g.sc942.1
- Cpa.g.sc5.172
- Cpa.g.sc69.63
- Cpa.g.sc42.165
- Cpa.g.sc6.430
- Cpa.g.sc42.143
- Cpa.g.sc36.6
- Cpa.g.sc14.67
- Cpa.g.sc184.6
- Cpa.g.sc14.46
- Cpa.g.sc3383.1
- Cpa.g.sc11.98
- Cpa.g.sc55.99
- Cpa.g.sc75.101
- Cpa.g.c42832
- Cpa.g.sc2.128
- Cpa.g.sc25.178
- Cpa.g.sc112.21
- Cpa.g.sc99.35
- Cpa.g.sc66.115
- Cpa.g.sc19.174
- Cpa.g.sc26.211
- Cpa.g.sc112.23
- Cpa.g.sc58.74
- Cpa.g.sc82.49
- Cpa.g.sc2592.1
- Cpa.g.sc13.199
- Cpa.g.sc112.10
- Cpa.g.c37539
- Cpa.g.sc88.22
- Cpa.g.sc14.244
- Cpa.g.sc104.107
- Cpa.g.sc14.45
- Cpa.g.sc41.66

Multi-process regulation > pyrophosphate homeostasis (6):
- Cpa.g.sc10.152
- Cpa.g.sc188.19
- Cpa.g.sc20.58
- Cpa.g.sc277.11
- Cpa.g.sc57.76
- Cpa.g.sc6.142

Multi-process regulation > calcium-dependent signalling (72):
Cpa.g.c26789.3, Cpa.g.c33100, Cpa.g.c38569, Cpa.g.c42087, Cpa.g.sc1.247, Cpa.g.sc103.105, Cpa.g.sc11.131, Cpa.g.sc111.15, Cpa.g.sc116.33, Cpa.g.sc116.35, Cpa.g.sc117.63, Cpa.g.sc117.85, Cpa.g.sc117.86, Cpa.g.sc12.107, Cpa.g.sc12.305, Cpa.g.sc12.76, Cpa.g.sc122.15, Cpa.g.sc127.24, Cpa.g.sc13.81, Cpa.g.sc132.60, Cpa.g.sc138.29, Cpa.g.sc14.95, Cpa.g.sc144.3, Cpa.g.sc146.21, Cpa.g.sc152.12,
Cpa.g.sc157.56, Cpa.g.sc17.194, Cpa.g.sc171.33, Cpa.g.sc177.4, Cpa.g.sc18.122, Cpa.g.sc182.17, Cpa.g.sc182.19, Cpa.g.sc2.199, Cpa.g.sc2.321, Cpa.g.sc2.325, Cpa.g.sc222.14, Cpa.g.sc222.24, Cpa.g.sc26.269, Cpa.g.sc29.93, Cpa.g.sc3.406, Cpa.g.sc3.83, Cpa.g.sc32.23, Cpa.g.sc33.122, Cpa.g.sc33.178, Cpa.g.sc33.179, Cpa.g.sc34.217, Cpa.g.sc36.91, Cpa.g.sc37.205, Cpa.g.sc44.135, Cpa.g.sc46.10,
Cpa.g.sc46.38, Cpa.g.sc49.139, Cpa.g.sc5.191, Cpa.g.sc52.130, Cpa.g.sc54.31, Cpa.g.sc55.154, Cpa.g.sc571.2, Cpa.g.sc58.10, Cpa.g.sc60.3, Cpa.g.sc60.60, Cpa.g.sc62.16, Cpa.g.sc7.168, Cpa.g.sc7.83, Cpa.g.sc7.84, Cpa.g.sc8.56, Cpa.g.sc84.46, Cpa.g.sc86.32, Cpa.g.sc9.284, Cpa.g.sc90.10, Cpa.g.sc92.31, Cpa.g.sc95.74, Cpa.g.sc96.19

Multi-process regulation > PEB protein-dependent signalling (6):
Cpa.g.c32595 Cpa.g.c45053 Cpa.g.sc107.28 Cpa.g.sc3.421 Cpa.g.sc32.19 Cpa.g.sc3387.2

Multi-process regulation > G-protein-dependent signalling (8):
Cpa.g.sc126.8, Cpa.g.sc146.16, Cpa.g.sc16.9, Cpa.g.sc28.25, Cpa.g.sc3.351, Cpa.g.sc42.61, Cpa.g.sc62.142, Cpa.g.sc62.86
